Complex: Predicted complex CXorf58-FMN2-TGFBR2
Organism: Homo sapiens
Complex Portal accession: CPX-24982

Components:
1. TGFBR2 (TGF-beta receptor type-2, UniProt P37173)
2. CXorf58 (Uncharacterized protein CXorf58, UniProt Q96LI9)
3. FMN2 (Formin-2, UniProt Q9NZ56)

hu.MAP: huMAP3_05659.1
Evidence: machine learning method evidence used in automatic assertion (ECO:0008004)